L-proline biosynthesis in Acinetobacter bouvetii DSM 14964 = CIP 107468

Class: Amino-acid biosynthesis. Proteins placed by automatic annotation (unreviewed entries).

Sub-pathway: L-glutamate 5-semialdehyde from L-glutamate
Step 1 of 2: glutamate 5-kinase (EC 2.7.2.11). Genes: proB (F941_01159, N9DKA7)
  L-glutamate + ATP = L-glutamyl 5-phosphate + ADP [RHEA:14877]
Step 2 of 2: glutamate-5-semialdehyde dehydrogenase (EC 1.2.1.41). Genes: proA (F941_00479, N9DTX7)
  L-glutamate 5-semialdehyde + phosphate + NADP(+) = L-glutamyl 5-phosphate + NADPH + H(+) [RHEA:19541]

Sub-pathway: L-proline from L-glutamate 5-semialdehyde
Step 1 of 1: pyrroline-5-carboxylate reductase (EC 1.5.1.2). Genes: proC (F941_00563, N9CED2)
  L-proline + NADP(+) = (S)-1-pyrroline-5-carboxylate + NADPH + 2 H(+) [RHEA:14109]
  L-proline + NAD(+) = (S)-1-pyrroline-5-carboxylate + NADH + 2 H(+) [RHEA:14105]
